# Multi-process regulation > circadian clock system > core oscillator protein (LHY/CCA1)

Organism: Lupinus albus
Source: MapMan bin assignment (PLAZA 5.0)

Genes assigned to this bin (3):
- Lalb_Chr18g0044761
- Lalb_Chr15g0076591
- Lalb_Chr10g0100921

Identifier: 27.1.1
Parent bin: Multi-process regulation > circadian clock system
